Organism: Chenopodium quinoa
Source: MapMan bin assignment (MapMan store resource 546)

Genes assigned to this bin (4):
aur62010741-ra, aur62006390-ra, aur62019744-ra, aur62029730-ra

MapMan bin: Protein biosynthesis > ribosome biogenesis > small ribosomal subunit (SSU) > SSU proteome > component eS10
Identifier: 17.1.3.1.13
Parent bin: Protein biosynthesis > ribosome biogenesis > small ribosomal subunit (SSU) > SSU proteome
